# Virion - Hepatitis viruses - Ceratina calcarata (carpenter bee)
KEGG pathway ccal03272
Organism: Ceratina calcarata (carpenter bee) (Eukaryotes > Animals > Insects > Hymenoptera)
Projected from a reference pathway through KEGG orthologs, so not all of it need apply to this organism.
Class: Genetic Information Processing > Information processing in viruses

[Genes]
Egfr (108632582): epidermal growth factor receptor isoform X1 [K04361; EC 2.7.10.1]
dsb (108629036): scavenger receptor class
108629971: scavenger receptor class
108630795: CD9 antigen-like isoform X2 [K06508]
Lamp1 (108628356): lysosome-associated membrane glycoprotein 1 [K06528]
108623990: venom dipeptidyl peptidase 4 [K01278; EC 3.4.14.5]
108628287: venom dipeptidyl peptidase 4 isoform X1 [K01278; EC 3.4.14.5]
ALiX (108623726): programmed cell death 6-interacting protein [K12200]
Ist1 (108626728): IST1 homolog isoform X1 [K19476]
Chmp1 (108627014): charged multivesicular body protein 1b [K12197]
shrb (108627894): charged multivesicular body protein 4b [K12194]
108631451: charged multivesicular body protein 7 isoform X1 [K15053]
Vps4 (108632380): vacuolar protein sorting-associated protein 4B [K12196]
108625097: CD63 antigen-like [K06497]
Tspan6 (108626430): 23 kDa integral membrane protein-like [K06497]
108633148: CD63 antigen-like [K06497]
108633158: CD63 antigen-like [K06497]
TSG101 (108625703): tumor susceptibility gene 101 protein [K12183]
